phaeogem Fistulifera solaris: L-ornithine biosynthesis I
Organism: Fistulifera solaris
5 reactions and 27 genes.

reaction | equation | compartment | EC | gene rule | PMID
N2-Acetyl-L-ornithine amidohydrolase | N-acetyl-L-ornithine + H2O → L-ornithine + acetate | cytosol | - | FisN_17Lh163 and FisN_17Hh163 | -
acetylornithine aminotransferase | N-acetyl-L-ornithine + 2-oxoglutarate ⇌ L-glutamate + N-acetyl-L-glutamate 5-semialdehyde | cytosol | - | (FisN_5Hu271 and FisN_UnNu107 and FisN_13Lh057 and FisN_13Hh057) or (FisN_19Lh321 and FisN_19Hh321) or (FisN_5Hu271 and FisN_UnNu107) or (FisN_16Lh291 and FisN_16Hh291) | -
N-acetyl-gamma-glutamyl-phosphate reductase | N-acetyl-L-glutamate 5-semialdehyde + NADP+ + phosphate ⇌ H+ + N-acetylglutamyl-phosphate + NADPH | cytosol | - | (FisN_16Hh011 and FisN_16Lh011) or (FisN_10Hh041 and FisN_10Lh041) or (FisN_14Lu089) | -
acetylglutamate kinase | N-acetyl-L-glutamate + ATP ⇌ N-acetylglutamyl-phosphate + ADP | cytosol | - | (FisN_16Hh011 and FisN_16Lh011) or (FisN_10Hh041 and FisN_10Lh041) or (FisN_24Hh108 and FisN_24Lh108) or (FisN_9Lh189 and FisN_9Hh189) | -
glutamate N-acetyltransferase / amino-acid N-acetyltransferase | L-glutamate + acetyl-CoA ⇌ coenzyme A + H+ + N-acetyl-L-glutamate | cytosol | - | (FisN_9Lh189 and FisN_9Hh189) or (FisN_4Hh490 and FisN_4Lh490) or (FisN_8Hh271 and FisN_8Lh094 and FisN_8Hh094 and FisN_8Lh271) or (FisN_5Hh324 and FisN_5Lh324) or (FisN_10Hh041 and FisN_10Lh041) | -

Genes: FisN_16Hh011, FisN_16Lh011, FisN_10Hh041, FisN_10Lh041, FisN_24Hh108, FisN_24Lh108, FisN_9Lh189, FisN_9Hh189, FisN_17Lh163, FisN_17Hh163, FisN_5Hu271, FisN_UnNu107, FisN_13Lh057, FisN_13Hh057, FisN_19Lh321, FisN_19Hh321, FisN_16Lh291, FisN_16Hh291, FisN_14Lu089, FisN_4Hh490, FisN_4Lh490, FisN_8Hh271, FisN_8Lh094, FisN_8Hh094, FisN_8Lh271, FisN_5Hh324, FisN_5Lh324